LPERR01G29770 targets
Leersia perrieri, PlantRegMap

Method: promoter scan with the factor's binding motif, no further support

Genes with the motif in their promoter (311):
LPERR11G06540, LPERR09G06450, LPERR06G21790, LPERR09G12310, LPERR07G05960, LPERR12G05710, LPERR08G00920, LPERR04G03030, LPERR04G19050, LPERR12G16690, LPERR12G13750, LPERR08G14810, LPERR01G01120, LPERR02G02710, LPERR07G00640, LPERR02G17440, LPERR11G16700, LPERR10G07660, LPERR03G34320, LPERR05G19430, LPERR04G18100, LPERR05G00590, LPERR10G12170, LPERR06G01410, LPERR12G15850,
LPERR01G09920, LPERR10G01720, LPERR01G34450, LPERR01G18510, LPERR06G01140, LPERR11G18720, LPERR08G11270, LPERR01G00960, LPERR07G16070, LPERR11G07370, LPERR01G09890, LPERR05G21860, LPERR01G02620, LPERR03G25670, LPERR08G03300, LPERR04G03700, LPERR09G12870, LPERR07G23420, LPERR12G07270, LPERR11G14550, LPERR07G21410, LPERR10G11990, LPERR12G13080, LPERR07G19860, LPERR02G06380,
LPERR05G01940, LPERR03G15770, LPERR05G12620, LPERR03G24290, LPERR01G04890, LPERR02G04660, LPERR08G02850, LPERR03G09390, LPERR03G13980, LPERR10G10470, LPERR07G08830, LPERR07G02240, LPERR08G05790, LPERR11G14520, LPERR03G20360, LPERR10G09300, LPERR06G04270, LPERR12G11100, LPERR01G16270, LPERR09G09580, LPERR02G06360, LPERR01G15480, LPERR07G08220, LPERR03G31500, LPERR01G36360,
LPERR12G05080, LPERR05G19760, LPERR06G12520, LPERR01G12490, LPERR12G14240, LPERR01G13770, LPERR03G19410, LPERR09G13310, LPERR01G09380, LPERR04G24800, LPERR12G09990, LPERR04G16670, LPERR07G02790, LPERR11G03630, LPERR02G12310, LPERR01G37390, LPERR01G39760, LPERR11G06970, LPERR12G10480, LPERR10G00050, LPERR08G05760, LPERR04G23880, LPERR11G14530, LPERR01G00760, LPERR11G05550,
LPERR11G08300, LPERR06G18980, LPERR10G14070, LPERR08G04380, LPERR08G10260, LPERR10G08810, LPERR12G10280, LPERR11G07880, LPERR11G14060, LPERR02G04370, LPERR05G05350, LPERR02G24390, LPERR05G03390, LPERR09G14050, LPERR06G16060, LPERR04G19740, LPERR11G12870, LPERR01G33430, LPERR03G24030, LPERR03G01550, LPERR04G24900, LPERR04G09380, LPERR11G15360, LPERR10G00100, LPERR01G37330,
LPERR04G07710, LPERR11G16690, LPERR12G07110, LPERR07G06190, LPERR07G05970, LPERR05G07370, LPERR06G04260, LPERR06G11180, LPERR11G09030, LPERR10G12620, LPERR08G12680, LPERR03G35180, LPERR08G17460, LPERR07G22420, LPERR07G03990, LPERR05G18520, LPERR11G03650, LPERR11G11500, LPERR06G18240, LPERR12G16150, LPERR01G08310, LPERR02G09480, LPERR03G20280, LPERR02G11360, LPERR02G30850,
LPERR07G10500, LPERR07G00940, LPERR09G00060, LPERR10G11980, LPERR01G18700, LPERR03G02750, LPERR01G13860, LPERR03G24300, LPERR02G22660, LPERR04G07950, LPERR08G13800, LPERR01G08700, EPlLPEG00000000524, LPERR10G00640, LPERR05G16640, LPERR11G19990, LPERR03G09130, LPERR05G03580, LPERR02G01860, LPERR05G21920, LPERR04G05170, LPERR09G00110, LPERR08G08920, LPERR05G21460, LPERR10G03020,
LPERR07G10730, LPERR04G16770, LPERR03G02740, LPERR02G15920, LPERR02G19550, LPERR01G25270, LPERR07G14660, LPERR08G17490, LPERR06G04280, LPERR06G19380, LPERR06G02530, LPERR08G02970, LPERR01G30700, LPERR07G05130, LPERR05G09340, LPERR01G11330, LPERR06G10650, LPERR03G27450, LPERR01G23050, LPERR03G22730, LPERR01G02610, LPERR06G19610, LPERR07G17280, LPERR03G28100, LPERR03G24910,
LPERR12G10980, LPERR06G19750, LPERR11G02590, LPERR02G05190, LPERR07G05660, LPERR11G13180, LPERR02G17000, LPERR01G02710, LPERR07G00870, LPERR07G20410, LPERR10G00810, LPERR06G12050, LPERR03G34800, LPERR01G09270, LPERR07G10720, LPERR06G03690, LPERR11G03640, LPERR10G13280, LPERR06G02110, LPERR12G03230, EPlLPEG00000000042, LPERR10G12240, LPERR03G09050, LPERR11G06790, LPERR03G08770,
LPERR02G06030, LPERR08G12830, LPERR01G00320, LPERR08G16060, LPERR06G19110, LPERR08G18180, LPERR05G10980, LPERR11G07980, LPERR03G30190, LPERR10G05980, LPERR01G13040, LPERR06G10660, LPERR05G21250, LPERR02G26770, LPERR06G11170, LPERR11G02010, LPERR02G02940, LPERR02G06140, LPERR11G07960, LPERR02G02020, LPERR09G15480, LPERR08G05620, LPERR08G15800, LPERR07G15810, LPERR11G02020,
LPERR03G04380, LPERR03G34270, LPERR12G00050, LPERR05G19440, LPERR01G05280, LPERR07G03840, LPERR07G22770, LPERR06G01510, LPERR08G02800, LPERR10G12160, LPERR05G17010, LPERR05G05550, LPERR04G10330, LPERR08G07890, LPERR10G03130, LPERR10G14480, LPERR04G21850, LPERR07G10190, LPERR11G14020, LPERR10G10830, LPERR02G25070, LPERR03G30790, LPERR12G15800, LPERR08G19500, LPERR03G23120,
LPERR06G16940, LPERR10G07990, LPERR03G02280, LPERR12G13410, LPERR11G14120, LPERR06G05280, LPERR01G05330, LPERR06G03740, LPERR08G15760, LPERR01G00890, LPERR10G03980, LPERR08G04740, LPERR04G22690, EPlLPEG00000000163, LPERR08G07210, LPERR11G15790, LPERR01G05740, LPERR08G07730, LPERR03G30290, LPERR11G00720, LPERR02G22300, LPERR01G00130, LPERR11G03010, LPERR02G14340, LPERR03G21730,
LPERR01G15490, LPERR05G02080, LPERR03G28410, LPERR11G08280, LPERR12G15970, LPERR08G19420, LPERR09G02890, LPERR06G16210, LPERR01G09720, LPERR06G02620, LPERR08G01990
